# Protein homeostasis > proteolysis > metallopeptidase activities > carboxypeptidase activities > M14-class carboxypeptidase (SOL)

Organism: Tarenaya hassleriana
Source: MapMan bin assignment (PLAZA 5.0)

Genes assigned to this bin (1):
- THA.LOC104800090

Identifier: 19.4.5.7.2
Parent bin: Protein homeostasis > proteolysis > metallopeptidase activities > carboxypeptidase activities
